Pentose phosphate pathway in Trichinella pseudospiralis

Class: Carbohydrate degradation. Proteins placed by automatic annotation (unreviewed entries).

Sub-pathway: D-ribose 5-phosphate from D-ribulose 5-phosphate (non-oxidative stage)
Step 1 of 1: ribose-5-phosphate isomerase (EC 5.3.1.6). Genes: rpia-1 (T4D_6397, A0A0V1G2D5), RPIA (T4A_688, A0A0V1JE49), rpia-1 (T4B_1414, A0A0V1JKB4)
  aldehydo-D-ribose 5-phosphate = D-ribulose 5-phosphate [RHEA:14657]

Sub-pathway: D-glyceraldehyde 3-phosphate and beta-D-fructose 6-phosphate from D-ribose 5-phosphate and D-xylulose 5-phosphate (non-oxidative stage)
Step 2 of 3: transaldolase (EC 2.2.1.2). Genes: Tal (T4D_6746, A0A0V1FP49), Tal (T4B_6244, A0A0V1HQD1)
  D-sedoheptulose 7-phosphate + D-glyceraldehyde 3-phosphate = D-erythrose 4-phosphate + beta-D-fructose 6-phosphate [RHEA:17053]

Sub-pathway: D-ribulose 5-phosphate from D-glucose 6-phosphate (oxidative stage)
Step 1 of 3: glucose-6-phosphate dehydrogenase (NADP(+)) (EC 1.1.1.49); glucose-6-phosphate dehydrogenase [NAD(P)(+)] (EC 1.1.1.363). Genes: gspd-1 (T4C_169, A0A0V1FRS5)
  D-glucose 6-phosphate + NADP(+) = 6-phospho-D-glucono-1,5-lactone + NADPH + H(+) [RHEA:15841]
Step 3 of 3: phosphogluconate dehydrogenase (NADP(+)-dependent, decarboxylating) (EC 1.1.1.44). Genes: T25B9.9 (T4B_12676, A0A0V1EQC3), T25B9.9 (T4D_13335, A0A0V1FVG2)
  6-phospho-D-gluconate + NADP(+) = D-ribulose 5-phosphate + CO2 + NADPH [RHEA:10116]

Not placed at a step:
Other members. Genes: RPIA (T4D_2275, A0A0V1FQN0), gspd-1 (T4B_7102, A0A0V1IRK4)
